Glyoxylate and dicarboxylate metabolism in Salinarchaeum sp. Harcht-Bsk1
Subsystem of KBase model GCF_000403645.1, a genome-scale metabolic model of Salinarchaeum sp. Harcht-Bsk1. It holds 6 reactions and 8 genes.
The model file names no subsystems; reactions are grouped by the subsystem or pathway that their identifiers have in BiGG, VMH, KEGG or MetaCyc, so a group may be only a fragment of its pathway.

- Hydroxypyruvate <=> Tartronate semialdehyde in the cytosol. hydroxypyruvate aldose-ketose-isomerase (EC 5.3.1.22), encoded by L593_RS11075.
- 2 H2O2 => 2 H2O + O2 in the cytosol. hydrogen-peroxide:hydrogen-peroxide oxidoreductase (EC 1.11.1.21, 1.11.1.6), encoded by katG.
- 4-Hydroxy-2-oxoglutarate <=> Pyruvate + Glyoxalate in the cytosol. 4-hydroxy-2-oxoglutarate glyoxylate-lyase (pyruvate-forming) (EC 4.1.3.16, 4.1.3.42), encoded by L593_RS03525.
- H2O + NAD + Glyoxalate <=> NADH + 2 H+ + Oxalate in the cytosol. aldehyde dehydrogenase (glyoxylate, NAD), encoded by L593_RS02435 and L593_RS02010 and L593_RS01005 and L593_RS01055.
- 2 Glyoxalate + H+ => CO2 + Tartronate semialdehyde in the cytosol. glyoxylate carboxy-lyase (dimerizing; tartronate-semialdehyde-forming) (EC 4.1.1.47), no gene assigned.
- H2O + 10-Formyltetrahydrofolate => Formate + H+ + Tetrahydrofolate in the cytosol. 10-Formyltetrahydrofolate amidohydrolase (EC 3.5.1.10), encoded by L593_RS08160.

Genes: L593_RS11075, L593_RS02435, L593_RS02010, L593_RS01005, L593_RS01055, katG, L593_RS03525, L593_RS08160